# Chromatin organisation > post-translational histone modification > histone lysine methylation > COMPASS histone trimethylation complex > component ASH2

Organism: Triticum dicoccoides
Source: MapMan bin assignment (PLAZA 5.0)

Genes assigned to this bin (3):
- TRIDC5BG022540
- LOC119308306 (protein TRAUCO-like)
- TRIDC5AG022450

Identifier: 12.3.3.1.1
Parent bin: Chromatin organisation > post-translational histone modification > histone lysine methylation > COMPASS histone trimethylation complex
